# Clade-specific metabolism > Brassicaceae > glucosinolate biosynthesis

Organism: Lotus japonicus
Source: MapMan bin assignment (PLAZA 5.0)

Clade-specific metabolism > Brassicaceae > glucosinolate biosynthesis > secondary modifications (2):
- Lj6g0013663
- Lj6g0004573

Clade-specific metabolism > Brassicaceae > glucosinolate biosynthesis > methylthioalkylmalate isomerase heterodimer (3):
- Lj5g0009083
- Lj3g0007947
- Lj6g0010145

Clade-specific metabolism > Brassicaceae > glucosinolate biosynthesis > methylthioalkylmalate dehydrogenase (IPMDH) (1):
Lj3g0004208

Clade-specific metabolism > Brassicaceae > glucosinolate biosynthesis > benzenic and indolic core structure (4):
Lj6g0015309, LjContig00049g0007619, Lj6g0027789, Lj6g0021629

Clade-specific metabolism > Brassicaceae > glucosinolate biosynthesis > gamma-glutamyl peptidase (3):
- Lj4g0012783
- Lj4g0012961
- Lj6g0003500

Identifier: 30.1.1
Parent bin: Clade-specific metabolism > Brassicaceae
Child terms with annotated genes: Clade-specific metabolism > Brassicaceae > glucosinolate biosynthesis > secondary modifications (2); Clade-specific metabolism > Brassicaceae > glucosinolate biosynthesis > methylthioalkylmalate isomerase heterodimer (3); Clade-specific metabolism > Brassicaceae > glucosinolate biosynthesis > methylthioalkylmalate dehydrogenase (IPMDH) (1); Clade-specific metabolism > Brassicaceae > glucosinolate biosynthesis > benzenic and indolic core structure (4); Clade-specific metabolism > Brassicaceae > glucosinolate biosynthesis > gamma-glutamyl peptidase (3)
